Organism: Nocardioides terrae. Proteins placed by automatic annotation (unreviewed entries).

Sub-pathway: AMP from ADP
Step 1 of 1: adenylate kinase (EC 2.7.4.3). Genes: adk (SAMN04487968_11321, A0A1I1MQP9)
  AMP + ATP = 2 ADP [RHEA:12973]

Sub-pathway: AMP from adenine
Step 1 of 1: adenine phosphoribosyltransferase (EC 2.4.2.7). Genes: apt (SAMN04487968_11155, A0A1I1LWY4)
  AMP + diphosphate = 5-phospho-alpha-D-ribose 1-diphosphate + adenine [RHEA:16609]

Pathway: AMP biosynthesis via salvage pathway (purine metabolism) in Nocardioides terrae.
